LPS lipid A biosynthesis in Wenxinia saemankumensis

Class: Bacterial outer membrane biogenesis. Proteins placed by automatic annotation (unreviewed entries).

Member: glucosamine-1-phosphate N-acetyltransferase (EC 2.3.1.157); UDP-N-acetylglucosamine diphosphorylase (EC 2.7.7.23). Genes: glmU (SAMN05444417_0706, A0A1M6AZK9)
  alpha-D-glucosamine 1-phosphate + acetyl-CoA = N-acetyl-alpha-D-glucosamine 1-phosphate + CoA + H(+) [RHEA:13725]
  N-acetyl-alpha-D-glucosamine 1-phosphate + UTP + H(+) = UDP-N-acetyl-alpha-D-glucosamine + diphosphate [RHEA:13509]
